Corynebacterium-Pseudopelargi (paromita98/RECONSTRUCTION-OF-GENOME-SCALE-METABOLIC-MODEL): L-histidine degradation V
Organism: Corynebacterium pseudopelargi
5 reactions and 1 gene.

- 2-Oxoglutarate + L-Phenylalanine <-> L-Glutamate + Phenylpyruvate in the cytosol. L-Phenylalanine:2-oxoglutarate aminotransferase (EC 2.6.1.1, 2.6.1.57, 2.6.1.27), no gene assigned. MetaNetX MNXR102631.
- Pyruvate + L-Phenylalanine <-> L-Alanine + Phenylpyruvate in the cytosol. L-phenylalanine:pyruvate aminotransferase (EC 2.6.1.58), no gene assigned. MetaNetX MNXR106646.
- Pyruvate + L-Tyrosine <-> L-Alanine + p-hydroxyphenylpyruvate in the cytosol. L-tyrosine:pyruvate aminotransferase (EC 2.6.1.58), no gene assigned.
- NAD + L-Lactate <-> H+ + Pyruvate + NADH in the cytosol. (S)-Lactate:NAD+ oxidoreductase (EC 1.1.1.27), encoded by NZ_CP033898_1_145654_146595. KEGG R00703; MetaNetX MNXR101040.
- NAD + 3-Mercaptolactate <-> H+ + NADH + Mercaptopyruvate in the cytosol. 3-Mercaptolactate:NAD+ oxidoreductase (EC 1.1.1.27), encoded by NZ_CP033898_1_145654_146595. KEGG R03104; MetaNetX MNXR107949.